RNA biosynthesis > transcriptional regulation > transcription factor (TUB)
Oryza sativa ssp. indica, MapMan bin assignment (PLAZA 5.0)

Identifier: 15.5.21
Parent bin: RNA biosynthesis > transcriptional regulation

Genes assigned to this bin (14):
OsR498G0102035200.01, OsR498G0511334500.01, OsR498G0203089400.01, OsR498G0204615900.01, OsR498G0101747200.01, OsR498G0102403100.01, OsR498G0714918700.01, OsR498G0305949200.01, OsR498G1221003000.01, OsR498G0409528900.01, OsR498G0510920600.01, OsR498G0511176500.01, OsR498G0815031300.01, OsR498G1119469900.01
